Phospholipid biosynthesis in Indioceanicola profundi SCSIO 08040

Genome GCF_003568845.1 (Alphaproteobacteria); 6 of 8 orthologous groups present.

- PlsC, 1-acyl-sn-glycerol-3-phosphate acyltransferase (COG0204; EC 2.3.1.51): DOL89_RS06480 (WP_119678399.1, 209 aa), DOL89_RS09435 (WP_225889750.1, 262 aa), DOL89_RS14210 (WP_119679738.1, 280 aa), DOL89_RS19155 (WP_119680961.1, 276 aa)
- CdsA, CDP-diglyceride synthetase (COG0575; EC 2.7.7.41): DOL89_RS06135 (WP_119678339.1, 295 aa)
- Cls, Phosphatidylserine/phosphatidylglycerophosphate/cardiolipin synthase (COG1502; EC 2.7.8.8): DOL89_RS04010 (WP_205574636.1, 540 aa), DOL89_RS18450 (WP_162937665.1, 489 aa)
- Psd, Phosphatidylserine decarboxylase (COG0688; EC 4.1.1.65): DOL89_RS07420 (WP_119678560.1, 230 aa)
- PgsA, Phosphatidylglycerophosphate synthase (COG0558; EC 2.7.8.5): DOL89_RS04525 (WP_119678064.1, 200 aa), DOL89_RS05260 (WP_225889902.1, 195 aa), DOL89_RS08215 (WP_119678702.1, 202 aa), DOL89_RS10525 (WP_119679107.1, 396 aa), DOL89_RS14795 (WP_119679838.1, 260 aa)
- PgpB, Membrane-associated phospholipid phosphatase (COG0671; EC 3.1.3.27): DOL89_RS03090 (WP_205574623.1, 242 aa)
Not found in this genome: PlsB (COG2937), PgpA (COG1267)
